TCA cycle in Algoriphagus marincola DSM 16067
Subsystem of EMBL GEMs Algoriphagus marincola DSM 16067, a genome-scale metabolic model of Algoriphagus marincola DSM 16067. It holds 3 reactions and 4 genes.
The model file names no subsystems; reactions are grouped by the subsystem or pathway that their identifiers have in BiGG, VMH, KEGG or MetaCyc, so a group may be only a fragment of its pathway.

1. Pyruvate carboxylase (PC), EC 6.4.1.1
   ATP + Bicarbonate + Pyruvate => ADP + H+ + Oxaloacetate + Phosphate  (cytosol)
   Genes: WP_026945192.1

2. Pyruvate dehydrogenase (dihydrolipoamide dehydrogenase) reversible (PDHcr), EC 1.8.1.4
   Nicotinamide adenine dinucleotide + Dihydrolipoamide => H+ + Nicotinamide adenine dinucleotide - reduced + Lipoamide  (cytosol)
   Genes: WP_026944800.1 or WP_026947888.1

3. Oxoglutarate dehydrogenase (lipoamide) (AKGDa), EC 1.2.4.2
   2-Oxoglutarate + H+ + Lipoamide <=> CO2 + S Succinyldihydrolipoamide  (cytosol)
   Genes: WP_026947886.1